1,4-dihydroxy-2-naphthoate biosynthesis in Synechococcus lacustris str. Tous

Class: Quinol/quinone metabolism. Proteins placed by automatic annotation (unreviewed entries).

Sub-pathway: 1,4-dihydroxy-2-naphthoate from chorismate
Step 2 of 7: 2-succinyl-5-enolpyruvyl-6-hydroxy-3-cyclohexene-1-carboxylic-acid synthase (EC 2.2.1.9). Genes: menD (C7K08_08450, A0A2P7EDQ8)
  isochorismate + 2-oxoglutarate + H(+) = 5-enolpyruvoyl-6-hydroxy-2-succinyl-cyclohex-3-ene-1-carboxylate + CO2 [RHEA:25593]
Step 6 of 7: 1,4-dihydroxy-2-naphthoyl-CoA synthase (EC 4.1.3.36). Genes: menB (C7K08_08455, A0A2P7EDL4)
  2-succinylbenzoyl-CoA + H(+) = 1,4-dihydroxy-2-naphthoyl-CoA + H2O [RHEA:26562]
Step 7 of 7: 1,4-dihydroxy-2-naphthoyl-CoA hydrolase (EC 3.1.2.28). Genes: C7K08_01225 (A0A2P7EHL4)
  1,4-dihydroxy-2-naphthoyl-CoA + H2O = 1,4-dihydroxy-2-naphthoate + CoA + H(+) [RHEA:26309]
